Menaquinone biosynthesis in Weissella ceti

Class: Quinol/quinone metabolism. Proteins placed by automatic annotation (unreviewed entries).

Member: o-succinylbenzoate--CoA ligase (EC 6.2.1.26). Genes: menE (WS74_1272, A0A075TX37)
  2-succinylbenzoate + ATP + CoA = 2-succinylbenzoyl-CoA + AMP + diphosphate [RHEA:17009]
Member: 2-succinyl-5-enolpyruvyl-6-hydroxy-3-cyclohexene-1-carboxylic-acid synthase (EC 2.2.1.9). Genes: menD (WS74_1026, A0A075TWJ4)
  isochorismate + 2-oxoglutarate + H(+) = 5-enolpyruvoyl-6-hydroxy-2-succinyl-cyclohex-3-ene-1-carboxylate + CO2 [RHEA:25593]
Member: 2-succinyl-6-hydroxy-2,4-cyclohexadiene-1-carboxylate synthase (EC 4.2.99.20). Genes: menH (WS74_1025, A0A075U174)
  5-enolpyruvoyl-6-hydroxy-2-succinyl-cyclohex-3-ene-1-carboxylate = (1R,6R)-6-hydroxy-2-succinyl-cyclohexa-2,4-diene-1-carboxylate + pyruvate [RHEA:25597]
Member: 1,4-dihydroxy-2-naphthoyl-CoA synthase (EC 4.1.3.36). Genes: menB (WS74_1273, A0A075U0R8)
  2-succinylbenzoyl-CoA + H(+) = 1,4-dihydroxy-2-naphthoyl-CoA + H2O [RHEA:26562]
Other members. Genes: WS74_1311 (A0A075U1X1)
